# Lipoic acid metabolism - Marinobacterium aestuarii
KEGG pathway mars00785
Organism: Marinobacterium aestuarii (Prokaryotes > Bacteria > other Gammaproteobacteria > Marinobacterium)
The steps and any description are KEGG's general ones. This genome's genes are matched to them by orthology.
Class: Metabolism > Metabolism of cofactors and vitamins

## Pyruvate oxidation, pyruvate => acetyl-CoA (module M00307, complete in this genome)
1) Pyruvate + Thiamin diphosphate => 2-(alpha-Hydroxyethyl)thiamine diphosphate. Pyruvate + Thiamin diphosphate <=> 2-(alpha-Hydroxyethyl)thiamine diphosphate + CO2 (R00014, EC 1.2.4.1). Catalysed by pyruvate dehydrogenase E1 component: A8C75_05080, A8C75_09115.
2) 2-(alpha-Hydroxyethyl)thiamine diphosphate + Enzyme N6-(lipoyl)lysine <=> [Dihydrolipoyllysine-residue acetyltransferase] S-acetyldihydrolipoyllysine + Thiamin diphosphate (R03270, EC 1.2.4.1). Catalysed by pyruvate dehydrogenase E1 component: A8C75_05080, A8C75_09115.
3) [Dihydrolipoyllysine-residue acetyltransferase] S-acetyldihydrolipoyllysine => Acetyl-CoA + Enzyme N6-(dihydrolipoyl)lysine. Acetyl-CoA + Enzyme N6-(dihydrolipoyl)lysine <=> CoA + [Dihydrolipoyllysine-residue acetyltransferase] S-acetyldihydrolipoyllysine (R02569, EC 2.3.1.12). Catalysed by pyruvate dehydrogenase E2 component (dihydrolipoyllysine-residue acetyltransferase): A8C75_05085.
  Alternative to steps 1-3: Pyruvate => Acetyl-CoA. Pyruvate + CoA + NAD+ <=> Acetyl-CoA + CO2 + NADH + H+ (R00209, EC 1.2.1.104). Catalysed by pyruvate dehydrogenase E1 component: A8C75_05080, A8C75_09115; dihydrolipoyl dehydrogenase: A8C75_07520; pyruvate dehydrogenase E2 component (dihydrolipoyllysine-residue acetyltransferase): A8C75_05085.
4) Enzyme N6-(dihydrolipoyl)lysine <=> Enzyme N6-(lipoyl)lysine. Enzyme N6-(dihydrolipoyl)lysine + NAD+ <=> Enzyme N6-(lipoyl)lysine + NADH + H+ (R07618, EC 1.8.1.4). Catalysed by dihydrolipoyl dehydrogenase: A8C75_07520.

## Lipoic acid biosynthesis, plants and bacteria, octanoyl-ACP => dihydrolipoyl-E2/H (module M00881, complete in this genome)
1) Octanoyl-[acp] => [Lipoyl-carrier protein E2]-N6-octanoyl-L-lysine. Octanoyl-[acp] + Lipoyl-carrier protein E2 <=> [Lipoyl-carrier protein E2]-N6-octanoyl-L-lysine + Acyl-carrier protein (R12427, EC 2.3.1.181). Catalysed by lipoyl(octanoyl) transferase: A8C75_02630.
2) [Lipoyl-carrier protein E2]-N6-octanoyl-L-lysine => Enzyme N6-(dihydrolipoyl)lysine. [Lipoyl-carrier protein E2]-N6-octanoyl-L-lysine + [Fe-S] cluster scaffold protein carrying a [4Fe-4S]2+ cluster + 2 S-Adenosyl-L-methionine + 2 Reduced [2Fe-2S] ferredoxin + 8 H+ <=> Enzyme N6-(dihydrolipoyl)lysine + [Fe-S] cluster scaffold protein + 2 Hydrogen sulfide + 4 Fe2+ + 2 L-Methionine + 2 5'-Deoxyadenosine + 2 Oxidized [2Fe-2S] ferredoxin (R12423, EC 2.8.1.8). Catalysed by lipoyl synthase: A8C75_02635, A8C75_22695.
3) From the substrate of step 1: Octanoyl-[acp] => [Glycine cleavage system H]-N6-octanoyl-L-lysine. Octanoyl-[acp] + Glycine cleavage system H <=> [Glycine cleavage system H]-N6-octanoyl-L-lysine + Acyl-carrier protein (R12428, EC 2.3.1.181). Catalysed by lipoyl(octanoyl) transferase: A8C75_02630.
4) [Glycine cleavage system H]-N6-octanoyl-L-lysine => Dihydrolipoylprotein. [Glycine cleavage system H]-N6-octanoyl-L-lysine + [Fe-S] cluster scaffold protein carrying a [4Fe-4S]2+ cluster + 2 S-Adenosyl-L-methionine + 2 Reduced [2Fe-2S] ferredoxin + 8 H+ <=> Dihydrolipoylprotein + [Fe-S] cluster scaffold protein + 2 Hydrogen sulfide + 4 Fe2+ + 2 L-Methionine + 2 5'-Deoxyadenosine + 2 Oxidized [2Fe-2S] ferredoxin (R12424, EC 2.8.1.8). Catalysed by lipoyl synthase: A8C75_02635, A8C75_22695.

## Glycine cleavage system (module M00621, complete in this genome)
1) Glycine + Lipoylprotein <=> [Protein]-S8-aminomethyldihydrolipoyllysine + CO2 (R03425, EC 1.4.4.2). Catalysed by glycine cleavage system P protein (glycine dehydrogenase): A8C75_14190.
2) [Protein]-S8-aminomethyldihydrolipoyllysine + Tetrahydrofolate <=> Dihydrolipoylprotein + 5,10-Methylenetetrahydrofolate + Ammonia (R04125, EC 2.1.2.10). Catalysed by glycine cleavage system T protein (aminomethyltransferase): gcvT (A8C75_14220).
3) Dihydrolipoylprotein <=> Lipoylprotein. Dihydrolipoylprotein + NAD+ <=> Lipoylprotein + NADH + H+ (R03815, EC 1.8.1.4). Catalysed by dihydrolipoyl dehydrogenase: A8C75_07520.
4) From the substrate of step 2: Glycine + Tetrahydrofolate => Ammonia + 5,10-Methylenetetrahydrofolate. Glycine + Tetrahydrofolate + NAD+ <=> 5,10-Methylenetetrahydrofolate + Ammonia + CO2 + NADH + H+ (R01221, EC 1.4.1.27). Catalysed by glycine cleavage system P protein (glycine dehydrogenase): A8C75_14190; dihydrolipoyl dehydrogenase: A8C75_07520; glycine cleavage system T protein (aminomethyltransferase): gcvT; glycine cleavage system H protein: A8C75_14195, A8C75_21605, A8C75_22690.

## Further reactions
  Links Enzyme N6-(dihydrolipoyl)lysine + 2-Methylpropanoyl-CoA and [Dihydrolipoyllysine-residue (2-methylpropanoyl)transferase] S-(2-methylpropanoyl)dihydrolipoyllysine. 2-Methylpropanoyl-CoA + Enzyme N6-(dihydrolipoyl)lysine <=> CoA + [Dihydrolipoyllysine-residue (2-methylpropanoyl)transferase] S-(2-methylpropanoyl)dihydrolipoyllysine (R02662, EC 2.3.1.168). Catalysed by 2-oxoisovalerate dehydrogenase E2 component (dihydrolipoyl transacylase): A8C75_21295.
  Links Enzyme N6-(dihydrolipoyl)lysine + (S)-2-Methylbutanoyl-CoA and [Dihydrolipoyllysine-residue (2-methylpropanoyl)transferase] S-(2-methylbutanoyl)dihydrolipoyllysine. (S)-2-Methylbutanoyl-CoA + Enzyme N6-(dihydrolipoyl)lysine <=> CoA + [Dihydrolipoyllysine-residue (2-methylpropanoyl)transferase] S-(2-methylbutanoyl)dihydrolipoyllysine (R03174, EC 2.3.1.168). Catalysed by 2-oxoisovalerate dehydrogenase E2 component (dihydrolipoyl transacylase): A8C75_21295.
  Links Enzyme N6-(dihydrolipoyl)lysine + 3-Methylbutanoyl-CoA and [Dihydrolipoyllysine-residue (2-methylpropanoyl)transferase] S-(3-methylbutanoyl)dihydrolipoyllysine. 3-Methylbutanoyl-CoA + Enzyme N6-(dihydrolipoyl)lysine <=> CoA + [Dihydrolipoyllysine-residue (2-methylpropanoyl)transferase] S-(3-methylbutanoyl)dihydrolipoyllysine (R04097, EC 2.3.1.168). Catalysed by 2-oxoisovalerate dehydrogenase E2 component (dihydrolipoyl transacylase): A8C75_21295.
  2-Oxoglutarate + Thiamin diphosphate => 3-Carboxy-1-hydroxypropyl-ThPP. 2-Oxoglutarate + Thiamin diphosphate <=> 3-Carboxy-1-hydroxypropyl-ThPP + CO2 (R00621, EC 1.2.4.2). Catalysed by 2-oxoglutarate dehydrogenase E1 component: A8C75_07510.
  3-Carboxy-1-hydroxypropyl-ThPP + Enzyme N6-(lipoyl)lysine <=> [Dihydrolipoyllysine-residue succinyltransferase] S-succinyldihydrolipoyllysine + Thiamin diphosphate (R03316, EC 1.2.4.2). Catalysed by 2-oxoglutarate dehydrogenase E1 component: A8C75_07510.
  Links Thiamin diphosphate + 3-Methyl-2-oxobutanoic acid and 2-Methyl-1-hydroxypropyl-ThPP. 3-Methyl-2-oxobutanoic acid + Thiamin diphosphate <=> 2-Methyl-1-hydroxypropyl-ThPP + CO2 (R07599, EC 1.2.4.4). Catalysed by 2-oxoisovalerate dehydrogenase E1 component subunit alpha: A8C75_21305; 2-oxoisovalerate dehydrogenase E1 component subunit beta: A8C75_21300; 2-oxoisovalerate dehydrogenase E1 component: A8C75_11550.
  Links 2-Methyl-1-hydroxypropyl-ThPP + Enzyme N6-(lipoyl)lysine and Thiamin diphosphate + [Dihydrolipoyllysine-residue (2-methylpropanoyl)transferase] S-(2-methylpropanoyl)dihydrolipoyllysine. 2-Methyl-1-hydroxypropyl-ThPP + Enzyme N6-(lipoyl)lysine <=> [Dihydrolipoyllysine-residue (2-methylpropanoyl)transferase] S-(2-methylpropanoyl)dihydrolipoyllysine + Thiamin diphosphate (R07600, EC 1.2.4.4). Catalysed by 2-oxoisovalerate dehydrogenase E1 component subunit alpha: A8C75_21305; 2-oxoisovalerate dehydrogenase E1 component subunit beta: A8C75_21300; 2-oxoisovalerate dehydrogenase E1 component: A8C75_11550.
  Links Thiamin diphosphate + 4-Methyl-2-oxopentanoate and 3-Methyl-1-hydroxybutyl-ThPP. 4-Methyl-2-oxopentanoate + Thiamin diphosphate <=> 3-Methyl-1-hydroxybutyl-ThPP + CO2 (R07601, EC 1.2.4.4). Catalysed by 2-oxoisovalerate dehydrogenase E1 component subunit alpha: A8C75_21305; 2-oxoisovalerate dehydrogenase E1 component subunit beta: A8C75_21300; 2-oxoisovalerate dehydrogenase E1 component: A8C75_11550.
  Links 3-Methyl-1-hydroxybutyl-ThPP + Enzyme N6-(lipoyl)lysine and Thiamin diphosphate + [Dihydrolipoyllysine-residue (2-methylpropanoyl)transferase] S-(3-methylbutanoyl)dihydrolipoyllysine. 3-Methyl-1-hydroxybutyl-ThPP + Enzyme N6-(lipoyl)lysine <=> [Dihydrolipoyllysine-residue (2-methylpropanoyl)transferase] S-(3-methylbutanoyl)dihydrolipoyllysine + Thiamin diphosphate (R07602, EC 1.2.4.4). Catalysed by 2-oxoisovalerate dehydrogenase E1 component subunit alpha: A8C75_21305; 2-oxoisovalerate dehydrogenase E1 component subunit beta: A8C75_21300; 2-oxoisovalerate dehydrogenase E1 component: A8C75_11550.
  Links Thiamin diphosphate + (S)-3-Methyl-2-oxopentanoic acid and 2-Methyl-1-hydroxybutyl-ThPP. (S)-3-Methyl-2-oxopentanoic acid + Thiamin diphosphate <=> 2-Methyl-1-hydroxybutyl-ThPP + CO2 (R07603, EC 1.2.4.4). Catalysed by 2-oxoisovalerate dehydrogenase E1 component subunit alpha: A8C75_21305; 2-oxoisovalerate dehydrogenase E1 component subunit beta: A8C75_21300; 2-oxoisovalerate dehydrogenase E1 component: A8C75_11550.
  Links 2-Methyl-1-hydroxybutyl-ThPP + Enzyme N6-(lipoyl)lysine and Thiamin diphosphate + [Dihydrolipoyllysine-residue (2-methylpropanoyl)transferase] S-(2-methylbutanoyl)dihydrolipoyllysine. 2-Methyl-1-hydroxybutyl-ThPP + Enzyme N6-(lipoyl)lysine <=> [Dihydrolipoyllysine-residue (2-methylpropanoyl)transferase] S-(2-methylbutanoyl)dihydrolipoyllysine + Thiamin diphosphate (R07604, EC 1.2.4.4). Catalysed by 2-oxoisovalerate dehydrogenase E1 component subunit alpha: A8C75_21305; 2-oxoisovalerate dehydrogenase E1 component subunit beta: A8C75_21300; 2-oxoisovalerate dehydrogenase E1 component: A8C75_11550.
  [Dihydrolipoyllysine-residue succinyltransferase] S-glutaryldihydrolipoyllysine => Enzyme N6-(dihydrolipoyl)lysine + Glutaryl-CoA. Glutaryl-CoA + Enzyme N6-(dihydrolipoyl)lysine <=> CoA + [Dihydrolipoyllysine-residue succinyltransferase] S-glutaryldihydrolipoyllysine (R02571, EC 2.3.1.61). Catalysed by 2-oxoglutarate dehydrogenase E2 component (dihydrolipoamide succinyltransferase): A8C75_07515.
  [Dihydrolipoyllysine-residue succinyltransferase] S-succinyldihydrolipoyllysine => Succinyl-CoA + Enzyme N6-(dihydrolipoyl)lysine. Succinyl-CoA + Enzyme N6-(dihydrolipoyl)lysine <=> CoA + [Dihydrolipoyllysine-residue succinyltransferase] S-succinyldihydrolipoyllysine (R02570, EC 2.3.1.61). Catalysed by 2-oxoglutarate dehydrogenase E2 component (dihydrolipoamide succinyltransferase): A8C75_07515.

## Compounds on the reference map, across all species
CO2; Ammonia; Pyruvate; Acetyl-CoA; 2-Oxoglutarate; Glycine; Thiamin diphosphate; Succinyl-CoA; Tetrahydrofolate; 3-Methyl-2-oxobutanoic acid; 5,10-Methylenetetrahydrofolate; 4-Methyl-2-oxopentanoate; 2-Oxoadipate; Glutaryl-CoA; 2-Methylpropanoyl-CoA; (S)-3-Methyl-2-oxopentanoic acid; [Protein]-S8-aminomethyldihydrolipoyllysine; Octanoyl-CoA; Lipoylprotein; Dihydrolipoate; 3-Methylbutanoyl-CoA; Dihydrolipoylprotein; 2-(alpha-Hydroxyethyl)thiamine diphosphate; 3-Carboxy-1-hydroxypropyl-ThPP; Octanoyl-[acp]; [Dihydrolipoyllysine-residue succinyltransferase] S-glutaryldihydrolipoyllysine; Octanoic acid; Enzyme N6-(lipoyl)lysine; Enzyme N6-(dihydrolipoyl)lysine; 3-Methyl-1-hydroxybutyl-ThPP; [Dihydrolipoyllysine-residue (2-methylpropanoyl)transferase] S-(3-methylbutanoyl)dihydrolipoyllysine; 2-Methyl-1-hydroxypropyl-ThPP; [Dihydrolipoyllysine-residue (2-methylpropanoyl)transferase] S-(2-methylpropanoyl)dihydrolipoyllysine; 2-Methyl-1-hydroxybutyl-ThPP; [Dihydrolipoyllysine-residue (2-methylpropanoyl)transferase] S-(2-methylbutanoyl)dihydrolipoyllysine; (S)-2-Methylbutanoyl-CoA; Lipoyl-AMP; (R)-Lipoate; [Dihydrolipoyllysine-residue succinyltransferase] S-succinyldihydrolipoyllysine; [Dihydrolipoyllysine-residue acetyltransferase] S-acetyldihydrolipoyllysine; [Glycine cleavage system H]-N6-octanoyl-L-lysine; [Lipoyl-carrier protein E2]-N6-octanoyl-L-lysine; Dihydrolipoyl-AMP; 4-Carboxy-1-hydroxybutyryl-ThPP

## Modules complete in this genome
  Glycine cleavage system (M00621)
  Pyruvate oxidation, pyruvate => acetyl-CoA (M00307)
  Lipoic acid biosynthesis, plants and bacteria, octanoyl-ACP => dihydrolipoyl-E2/H (M00881)

## Related pathways
  Citrate cycle (TCA cycle); Fatty acid biosynthesis; Glycine, serine and threonine metabolism; Valine, leucine and isoleucine degradation; Lysine degradation; Pyruvate metabolism
